5-phospho-alpha-D-ribose 1-diphosphate biosynthesis in Muntiacus reevesi

Class: Metabolic intermediate biosynthesis. Proteins placed by automatic annotation (unreviewed entries).

Sub-pathway: 5-phospho-alpha-D-ribose 1-diphosphate from D-ribose 5-phosphate (route I)
Step 1 of 1: ribose-phosphate diphosphokinase (EC 2.7.6.1). Genes: FD755_015826 (A0A5N3XFJ5)
  D-ribose 5-phosphate + ATP = 5-phospho-alpha-D-ribose 1-diphosphate + AMP + H(+) [RHEA:15609]

Not placed at a step:
Other members. Genes: FD755_016331 (A0A5N3XEL0), FD755_012387 (A0A5N3XNR6)
